One subsystem of EMBL GEMs Geobacillus thermodenitrificans NG80 2, a genome-scale metabolic model of Geobacillus thermodenitrificans NG80 2: 5 reactions and 5 genes.
The model file names no subsystems; reactions are grouped by the subsystem or pathway that their identifiers have in BiGG, VMH, KEGG or MetaCyc, so a group may be only a fragment of its pathway.

1. L-alanine dehydrogenase, EC 1.4.1.1
   L-Alanine + H2O + Nicotinamide adenine dinucleotide -> H+ + Nicotinamide adenine dinucleotide - reduced + Ammonium + Pyruvate  (cytosol)
   Genes: ald or WP_008880874.1

2. Glutamate synthase (Ferredoxin)
   2-Oxoglutarate + L-Glutamine + 2 H+ + Ferredoxin (reduced form 4:2) -> 2 L-Glutamate + Ferredoxin (oxidized form 4:2)  (cytosol)
   Genes: WP_011886812.1

3. Ornithine transacetylase, EC 2.3.1.35
   N2-Acetyl-L-ornithine + L-Glutamate <-> N-Acetyl-L-glutamate + Ornithine  (cytosol)
   Genes: GD3902_RS10475

4. Phenylacetate-CoA ligase (hydroxyphenylacetate), EC 6.2.1.-
   ATP + Coenzyme A + 4-Hydroxyphenylacetate -> AMP + Diphosphate + 4 Hydroxyphenylacetyl CoA C29H42N7O18P3S  (cytosol)
   Genes: WP_011887600.1

5. Pyridoxal-5-phosphate synthase
   Glyceraldehyde 3-phosphate + L-Glutamine + Alpha-D-Ribose 5-phosphate -> L-Glutamate + H+ + 3 H2O + Phosphate + Pyridoxal 5'-phosphate  (cytosol)

Subsystem: Amino Acid Metabolism